UMP biosynthesis via de novo pathway in Arundinibacter roseus

Class: Pyrimidine metabolism. Proteins placed by automatic annotation (unreviewed entries).

Sub-pathway: (S)-dihydroorotate from bicarbonate
Step 1 of 3: carbamoyl-phosphate synthase (glutamine-hydrolyzing) (EC 6.3.5.5); glutaminase (EC 3.5.1.2). Genes: carA (EZE20_00110, A0A4R4KPF6)
  hydrogencarbonate + L-glutamine + 2 ATP + H2O = carbamoyl phosphate + L-glutamate + 2 ADP + phosphate + 2 H(+) [RHEA:18633]
  L-glutamine + H2O = L-glutamate + NH4(+) [RHEA:15889]
Step 2 of 3: aspartate carbamoyltransferase (EC 2.1.3.2). Genes: pyrB (EZE20_04365, A0A4R4KIU3)
  carbamoyl phosphate + L-aspartate = N-carbamoyl-L-aspartate + phosphate + H(+) [RHEA:20013]

Sub-pathway: orotate from (S)-dihydroorotate (quinone route)
Step 1 of 1: dihydroorotate dehydrogenase (quinone) (EC 1.3.5.2). Genes: pyrD (EZE20_21505, A0A4R4JYR0)
  (S)-dihydroorotate + a quinone = orotate + a quinol [RHEA:30187]

Sub-pathway: UMP from orotate
Step 1 of 2: orotate phosphoribosyltransferase (EC 2.4.2.10). Genes: pyrE (EZE20_12590, A0A4R4K9S4)
  orotidine 5'-phosphate + diphosphate = orotate + 5-phospho-alpha-D-ribose 1-diphosphate [RHEA:10380]
Step 2 of 2: orotidine-5'-phosphate decarboxylase (EC 4.1.1.23). Genes: pyrF (EZE20_04260, A0A4R4KJK8)
  orotidine 5'-phosphate + H(+) = UMP + CO2 [RHEA:11596]
